Protoporphyrin-IX biosynthesis in Granulibacter bethesdensis CGDNIH1

Class: Porphyrin-containing compound metabolism. Proteins placed by automatic annotation (unreviewed entries).

Sub-pathway: 5-aminolevulinate from glycine
Step 1 of 1: 5-aminolevulinate synthase (EC 2.3.1.37). Genes: GbCGDNIH1_0308 (Q0BVE6)
  succinyl-CoA + glycine + H(+) = 5-aminolevulinate + CO2 + CoA [RHEA:12921]

Sub-pathway: coproporphyrinogen-III from 5-aminolevulinate
Step 1 of 4: porphobilinogen synthase (EC 4.2.1.24). Genes: GbCGDNIH1_1001 (Q0BTF3)
  2 5-aminolevulinate = porphobilinogen + 2 H2O + H(+) [RHEA:24064]
Step 2 of 4: hydroxymethylbilane synthase (EC 2.5.1.61). Genes: hemC (GbCGDNIH1_2424, Q0BPD0)
  4 porphobilinogen + H2O = hydroxymethylbilane + 4 NH4(+) [RHEA:13185]

Sub-pathway: protoporphyrinogen-IX from coproporphyrinogen-III (O2 route)
Step 1 of 1: coproporphyrinogen oxidase (EC 1.3.3.3). Genes: hemF (GbCGDNIH1_1722, Q0BRD2)
  coproporphyrinogen III + O2 + 2 H(+) = protoporphyrinogen IX + 2 CO2 + 2 H2O [RHEA:18257]

Sub-pathway: protoporphyrin-IX from protoporphyrinogen-IX
Step 1 of 1. Genes: GbCGDNIH1_2432 (Q0BPC2)
  protoporphyrinogen IX + 3 A = protoporphyrin IX + 3 AH2 [RHEA:62000]
